One subsystem of Gut microbiome atlas model msp_1008, a genome-scale metabolic model of unclassified ML615J-28 Tenericutes (metagenomic species pangenome msp_1008): 4 reactions.
The model file names no subsystems; reactions are grouped by the subsystem or pathway that their identifiers have in BiGG, VMH, KEGG or MetaCyc, so a group may be only a fragment of its pathway.

1. Formate:NADP+ oxidoreductase, EC 1.2.1.43
   NADP + Formate → NADPH + CO2  (cytosol)

2. ATP:D-fructose-6-phosphate 1-phosphotransferase, EC 2.7.1.11
   ATP + D-fructose-6-phosphate → ADP + D-fructose-1,6-bisphosphate  (cytosol)

3. D-Fructose-1,6-bisphosphate 1-phosphohydrolase, EC 3.1.3.11
   H2O + D-fructose-1,6-bisphosphate → Phosphate + H+ + D-fructose-6-phosphate  (cytosol)

4. D-Fructose-1,6-bisphosphate D-glyceraldehyde-3-phosphate-lyase, EC 4.1.2.13
   D-fructose-1,6-bisphosphate ⇌ Glycerone-phosphate + Glyceraldehyde3-phosphate  (cytosol)

Subsystem: Methane metabolism